EMBL GEMs Spirochaeta cellobiosiphila DSM 17781: Fatty Acid Metabolism
Organism: Spirochaeta cellobiosiphila DSM 17781
5 reactions.
The model file names no subsystems; reactions are grouped by the subsystem or pathway that their identifiers have in BiGG, VMH, KEGG or MetaCyc, so a group may be only a fragment of its pathway.

1. Fatty acid oxidation (tetradecanoate) (FAO1)
   ATP + 7 CoA + 6 FAD + 6 H2O + 6 NAD+ + Tetradecanoate (n-C14:0) → 7 Acetyl-CoA + AMP + 6 FADH2 + 6 H+ + 6 NADH + Diphosphate  (cytosol)

2. FAO10
   ATP + 9 CoA + 7 FAD + 8 H2O + 8 NAD+ + Octadecenoate (n-C18:1) → 9 Acetyl-CoA + AMP + 7 FADH2 + 8 H+ + 8 NADH + Diphosphate  (cytosol)

3. FAO11
   ATP + 8 CoA + 6 FAD + 7 H2O + Hexadecenoate (n-C16:1) + 7 NAD+ → 8 Acetyl-CoA + AMP + 6 FADH2 + 7 H+ + 7 NADH + Diphosphate  (cytosol)

4. Fatty acid oxidation (n-C16:0) (FAO2)
   ATP + 8 CoA + 7 FAD + 7 H2O + Hexadecanoate (n-C16:0) + 7 NAD+ → 8 Acetyl-CoA + AMP + 7 FADH2 + 7 H+ + 7 NADH + Diphosphate  (cytosol)

5. Fatty acid oxidation (octadecanoate) (FAO3)
   ATP + 9 CoA + 8 FAD + 8 H2O + 8 NAD+ + Octadecanoate (n-C18:0) → 9 Acetyl-CoA + AMP + 8 FADH2 + 8 H+ + 8 NADH + Diphosphate  (cytosol)